# Nicotinate and nicotinamide metabolism - Haliaeetus albicilla (white-tailed eagle)
KEGG pathway hald00760
Organism: Haliaeetus albicilla (white-tailed eagle) (Eukaryotes > Animals > Birds > Accipitriformes)
Genes are placed on KEGG's reference pathway by orthology. The organism may not use every step.
Class: Metabolism > Metabolism of cofactors and vitamins

Reactions:
  Nicotinate D-ribonucleotide <=> Deamino-NAD+. ATP + Nicotinate D-ribonucleotide <=> Diphosphate + Deamino-NAD+ (R03005, EC 2.7.7.1, 2.7.7.18). Catalysed by nicotinamide mononucleotide adenylyltransferase: NMNAT1 (104312308), NMNAT2 (104319488), NMNAT3 (104311237).
  Deamino-NAD+ => NAD+. ATP + Deamino-NAD+ + L-Glutamine + H2O <=> AMP + Diphosphate + NAD+ + L-Glutamate (R00257, EC 6.3.5.1). Catalysed by NAD+ synthase (glutamine-hydrolysing): NADSYN1 (104310613).
  Nicotinate D-ribonucleotide => Nicotinate D-ribonucleoside. Nicotinate D-ribonucleotide + H2O <=> Nicotinate D-ribonucleoside + Orthophosphate (R03346, EC 3.1.3.5). Catalysed by 5'-nucleotidase: NT5C (104319226), NT5C1A (104311309), NT5C2 (104314444), 104317999, NT5M (104318524), NT5C1B (104311757).
  Nicotinate D-ribonucleoside <=> Nicotinate. Nicotinate D-ribonucleoside + Orthophosphate <=> Nicotinate + alpha-D-Ribose 1-phosphate + H+ (R02295, EC 2.4.2.1). Catalysed by purine-nucleoside phosphorylase: PNP (104311323).
  Nicotinate D-ribonucleoside => Nicotinate D-ribonucleotide. Nicotinate D-ribonucleotide + ADP <=> Nicotinate D-ribonucleoside + ATP (R03347, EC 2.7.1.173). Catalysed by nicotinamide/nicotinate riboside kinase: NMRK2 (104310395), 104312001, NMRK1 (104311703).
  Deamino-NAD+ => Nicotinate D-ribonucleotide. Deamino-NAD+ + H2O <=> AMP + Nicotinate D-ribonucleotide (R03004, EC 3.6.1.22, 3.6.1.9). Catalysed by ectonucleotide pyrophosphatase/phosphodiesterase family member 1/3: ENPP3 (104321301), ENPP1 (104323926); NAD+ diphosphatase: NUDT12 (104313620), NUDT13 (104316958).
  NAD+ => Nicotinamide. NAD+ + H2O <=> Nicotinamide + ADP-ribose (R00102, EC 3.2.2.6). Catalysed by ADP-ribosyl cyclase 1: CD38 (104325930); ADP-ribosyl cyclase 2: BST1 (104312688); NAD(+) hydrolase SARM1: SARM1 (104325036).
  Nicotinamide => 1-Methylnicotinamide. S-Adenosyl-L-methionine + Nicotinamide + H+ <=> S-Adenosyl-L-homocysteine + 1-Methylnicotinamide (R01269, EC 2.1.1.1). Catalysed by nicotinamide N-methyltransferase: NNMT (104323846).
  1-Methylnicotinamide => N1-Methyl-4-pyridone-5-carboxamide. 1-Methylnicotinamide + Oxygen + H2O <=> N1-Methyl-4-pyridone-5-carboxamide + Hydrogen peroxide + H+ (R04085, EC 1.2.3.1). Catalysed by aldehyde oxidase: AOX1 (104314966).
  1-Methylnicotinamide => N1-Methyl-2-pyridone-5-carboxamide. 1-Methylnicotinamide + Oxygen + H2O <=> N1-Methyl-2-pyridone-5-carboxamide + Hydrogen peroxide + H+ (R08408, EC 1.2.3.1). Catalysed by aldehyde oxidase: AOX1.
  NAD+ => Nicotinamide D-ribonucleotide. NAD+ + H2O <=> AMP + Nicotinamide D-ribonucleotide (R00103, EC 3.6.1.22, 3.6.1.9). Catalysed by ectonucleotide pyrophosphatase/phosphodiesterase family member 1/3: ENPP3, ENPP1; NAD+ diphosphatase: NUDT12, NUDT13.
  Nicotinamide D-ribonucleotide <=> NAD+. ATP + Nicotinamide D-ribonucleotide <=> Diphosphate + NAD+ (R00137, EC 2.7.7.1, 2.7.7.18). Catalysed by nicotinamide mononucleotide adenylyltransferase: NMNAT1, NMNAT2, NMNAT3.
  NAD+ => NADP+. ATP + NAD+ <=> ADP + NADP+ (R00104, EC 2.7.1.23). Catalysed by NAD+ kinase: NADK (104312188), NADK2 (104315676).
  NADP+ => Nicotinamide. NADP+ + Nicotinate <=> Nicotinamide + Nicotinic acid adenine dinucleotide phosphate (R00119, EC 2.4.99.20). Catalysed by ADP-ribosyl cyclase 1: CD38; ADP-ribosyl cyclase 2: BST1.
  NAD+ => Nicotinamide. NAD+ + Histone N6-acetyl-L-lysine + H2O <=> Nicotinamide + Histone-L-lysine + O-Acetyl-ADP-ribose + H+ (R10633, EC 2.3.1.286). Catalysed by NAD-dependent protein deacetylase sirtuin 1: SIRT1 (104316408); NAD-dependent protein deacetylase sirtuin 3: SIRT3 (104313998); NAD-dependent protein deacetylase/lipoamidase sirtuin 4: SIRT4 (104313897); NAD-dependent protein deacetylase sirtuin 5: SIRT5 (104311621); NAD-dependent protein deacetylase sirtuin 6: SIRT6 (104324886); NAD-dependent protein deacetylase sirtuin 7: SIRT7 (104310483).
  NAD+ => Nicotinamide. NAD+ + Protein N6-acetyl-L-lysine + H2O <=> Nicotinamide + Protein lysine + O-Acetyl-ADP-ribose + H+ (R10634, EC 2.3.1.286). Catalysed by NAD-dependent protein deacetylase sirtuin 1: SIRT1; NAD-dependent protein deacetylase sirtuin 3: SIRT3; NAD-dependent protein deacetylase/lipoamidase sirtuin 4: SIRT4; NAD-dependent protein deacetylase sirtuin 5: SIRT5; NAD-dependent protein deacetylase sirtuin 6: SIRT6; NAD-dependent protein deacetylase sirtuin 7: SIRT7.
  NAD+ <=> NADP+. NADPH + NAD+ + H+ <=> NADP+ + NADH + H+ (R13176, EC 7.1.1.1). Catalysed by proton-translocating NAD(P)+ transhydrogenase: NNT (104319218).
  Nicotinamide D-ribonucleotide <=> Nicotinamide. Nicotinamide D-ribonucleotide + Diphosphate <=> Nicotinamide + 5-Phospho-alpha-D-ribose 1-diphosphate (R01271, EC 2.4.2.12). Catalysed by nicotinamide phosphoribosyltransferase: NAMPT (104311422).
  Nicotinamide D-ribonucleotide => Nicotinamide-beta-riboside. Nicotinamide D-ribonucleotide + H2O <=> Nicotinamide-beta-riboside + Orthophosphate (R02323, EC 3.1.3.5). Catalysed by 5'-nucleotidase: NT5C, NT5C1A, NT5C2, 104317999, NT5M, NT5C1B.
  Nicotinamide-beta-riboside <=> Nicotinamide. Nicotinamide-beta-riboside + Orthophosphate <=> Nicotinamide + alpha-D-Ribose 1-phosphate (R02294, EC 2.4.2.1). Catalysed by purine-nucleoside phosphorylase: PNP.
  Nicotinamide-beta-riboside => Nicotinamide D-ribonucleotide. ATP + Nicotinamide-beta-riboside <=> ADP + Nicotinamide D-ribonucleotide (R02324, EC 2.7.1.22). Catalysed by nicotinamide/nicotinate riboside kinase: NMRK2, 104312001, NMRK1.
